Organism: Simonsiella muelleri ATCC 29453, genome GCF_002951835.1 (Betaproteobacteria); 4 of 12 orthologous groups of one pathway present.

- MenH, 2-succinyl-6-hydroxy-2,4-cyclohexadiene-1-carboxylate synthase (COG0596; EC 4.2.99.20): BWP33_RS02980 (WP_002642827.1, 251 aa)
  5-enolpyruvoyl-6-hydroxy-2-succinyl-cyclohex-3-ene-1-carboxylate = (1R,6R)-6-hydroxy-2-succinyl-cyclohexa-2,4-diene-1-carboxylate + pyruvate
- MenE/FadK, O-succinylbenzoic acid-CoA ligase (COG0318; EC 6.2.1.26): BWP33_RS06765 (WP_002642533.1, 559 aa)
  2-succinylbenzoate + ATP + CoA = 2-succinylbenzoyl-CoA + AMP + diphosphate
- FadM, 1,4-dihydroxy-2-naphthoyl-CoA hydrolase (COG0824; EC 3.1.2.28): BWP33_RS04335 (WP_002641781.1, 131 aa), BWP33_RS09990 (WP_002641441.1, 145 aa)
  1,4-dihydroxy-2-naphthoyl-CoA + H2O = 1,4-dihydroxy-2-naphthoate + CoA + H(+)
- MtnN, Futalosine hydrolase (COG0775; EC 3.2.2.26): BWP33_RS07825 (WP_002642077.1, 234 aa)
  futalosine + H2O = dehypoxanthine futalosine + hypoxanthine
Not found in this genome: MenF (COG1169), MenD (COG1165), MenC (COG1441), MenB (COG0447), MenA (COG1575), MqnA (COG1427), Add (COG1816), MqnD (COG2107)

Pathway or system: Menaquinone biosynthesis.
